Valine, leucine, and isoleucine metabolism in Cryobacterium psychrotolerans CGMCC 1 5382
Subsystem of EMBL GEMs Cryobacterium psychrotolerans CGMCC 1 5382, a genome-scale metabolic model of Cryobacterium psychrotolerans CGMCC 1 5382. It holds 19 reactions and 16 genes.
The model file names no subsystems; reactions are grouped by the subsystem or pathway that their identifiers have in BiGG, VMH, KEGG or MetaCyc, so a group may be only a fragment of its pathway.

reaction | equation | compartment | EC | gene rule | PMID
3-hydroxyisobutyryl-CoA hydrolase | H2O + (S)-3-Hydroxyisobutyryl-CoA -> CoA + H+ + 3-Hydroxy-2-methylpropanoate | cytosol | 3.1.2.4 | - | -
3-hydroxyisobutyrate dehydrogenase | NAD+ + 3-Hydroxy-2-methylpropanoate -> H+ + NADH + (S)-Methylmalonate semialdehyde | cytosol | 1.1.1.35 | WP_092321387.1 or WP_092325095.1 | -
Acetolactate synthase | H+ + 2 Pyruvate -> (S)-2-Acetolactate + CO2 | cytosol | 2.2.1.6 | WP_092322620.1 or (WP_092324244.1 and WP_092324246.1) | -
Ketol-acid reductoisomerase (2,3-dihydroxy-3-methylbutanoate) | (R)-2,3-Dihydroxy-3-methylbutanoate + NADP+ <-> (S)-2-Acetolactate + H+ + NADPH | cytosol | 1.1.1.86 | WP_092324242.1 | -
Acyl CoA dehydrogenase  isobutyryl CoA | O2 + 2 Isobutyryl-CoA -> 2 H2O + 2 2-Methylprop-2-enoyl-CoA | cytosol | 1.3.99.2 | WP_092321389.1 or WP_092322147.1 | -
Dihydroxy-acid dehydratase (2,3-dihydroxy-3-methylbutanoate) | (R)-2,3-Dihydroxy-3-methylbutanoate -> 3-Methyl-2-oxobutanoate + H2O | cytosol | 4.2.1.9 | WP_092324247.1 | -
2-isopropylmalate synthase | 3-Methyl-2-oxobutanoate + Acetyl-CoA + H2O -> 3-Carboxy-3-hydroxy-4-methylpentanoate + CoA + H+ | cytosol | 2.3.3.13 | WP_092324550.1 | -
2-isopropylmalate hydratase | 2-Isopropylmaleate + H2O <-> 3-Carboxy-3-hydroxy-4-methylpentanoate | cytosol | 4.2.1.33 | WP_092323658.1 and WP_092323659.1 | -
Valine dehydrogenase | H2O + NAD+ + L-Valine <-> 3-Methyl-2-oxobutanoate + H+ + NADH + Ammonium | cytosol | 1.4.1.23, 1.4.1.9 | WP_092322270.1 | -
Valine transaminase | 2-Oxoglutarate + L-Valine <-> 3-Methyl-2-oxobutanoate + L-Glutamate | cytosol | 2.6.1.6 | WP_092324292.1 | -
Isoleucine transaminase | 2-Oxoglutarate + L-Isoleucine <-> (S)-3-Methyl-2-oxopentanoate + L-Glutamate | cytosol | 2.6.1.42 | WP_092324292.1 | -
Leucine transaminase | 2-Oxoglutarate + L-Leucine <-> 4-Methyl-2-oxopentanoate + L-Glutamate | cytosol | 2.6.1.67 | WP_092324292.1 | -
L leucine dehydrogenase | H2O + L-Leucine + NAD+ <-> 4-Methyl-2-oxopentanoate + H+ + NADH + Ammonium | cytosol | 1.4.1.9 | WP_092322270.1 | -
3-isopropylmalate dehydrogenase | 3-Carboxy-2-hydroxy-4-methylpentanoate + NAD+ -> 3-Carboxy-4-methyl-2-oxopentanoate + H+ + NADH | cytosol | 1.1.1.85 | WP_092324219.1 | -
2-Oxo-4-methyl-3-carboxypentanoate decarboxylation | 3-Carboxy-4-methyl-2-oxopentanoate + H+ -> 4-Methyl-2-oxopentanoate + CO2 | cytosol | 1.1.1.85 | none (spontaneous) | -
3-isopropylmalate dehydratase | 3-Carboxy-2-hydroxy-4-methylpentanoate <-> 2-Isopropylmaleate + H2O | cytosol | 4.2.1.33 | WP_092323658.1 and WP_092323659.1 | -
L-threonine deaminase | L-Threonine -> 2-Oxobutanoate + Ammonium | cytosol | 4.3.1.19 | WP_092321256.1 | -
2-aceto-2-hydroxybutanoate synthase | 2-Oxobutanoate + H+ + Pyruvate -> (S)-2-Aceto-2-hydroxybutanoate + CO2 | cytosol | 2.2.1.6 | - | -
Ketol-acid reductoisomerase (2-Acetolactate) | (S)-2-Aceto-2-hydroxybutanoate + H+ + NADPH <-> (R)-2,3-Dihydroxy-3-methylpentanoate + NADP+ | cytosol | 1.1.1.86 | WP_092324242.1 | -

Genes: WP_092322620.1, WP_092324244.1, WP_092324246.1, WP_092321389.1, WP_092322147.1, WP_092324247.1, WP_092321387.1, WP_092325095.1, WP_092324292.1, WP_092324219.1, WP_092323658.1, WP_092323659.1, WP_092324550.1, WP_092324242.1, WP_092322270.1, WP_092321256.1